Protein homeostasis > proteolysis > protease inhibitor activities
Panicum hallii, MapMan bin assignment (PLAZA 5.0)

Identifier: 19.4.6
Parent bin: Protein homeostasis > proteolysis
Child terms with annotated genes: Protein homeostasis > proteolysis > protease inhibitor activities > Serpin protease inhibitor (10); Protein homeostasis > proteolysis > protease inhibitor activities > Kunitz protease inhibitor (2); Protein homeostasis > proteolysis > protease inhibitor activities > Bowman-Birk protease inhibitor (5); Protein homeostasis > proteolysis > protease inhibitor activities > PR6 protease inhibitor (16); Protein homeostasis > proteolysis > protease inhibitor activities > Cystatin protease inhibitor (16)

Protein homeostasis > proteolysis > protease inhibitor activities > Serpin protease inhibitor (10):
- Pahal.5G419201
- Pahal.8G112550
- Pahal.5G146800
- Pahal.8G081300
- Pahal.9G166900
- Pahal.9G167000
- Pahal.7G233300
- Pahal.7G337050
- Pahal.8G114300
- Pahal.8G215800

Protein homeostasis > proteolysis > protease inhibitor activities > Kunitz protease inhibitor (2):
Pahal.1G320800, Pahal.7G227900

Protein homeostasis > proteolysis > protease inhibitor activities > Bowman-Birk protease inhibitor (5):
Pahal.5G090800 Pahal.5G458300 Pahal.7G193300 Pahal.5G091100 Pahal.9G028700

Protein homeostasis > proteolysis > protease inhibitor activities > PR6 protease inhibitor (16):
Pahal.1G019100 Pahal.7G061900 Pahal.3G089400 Pahal.1G043500 Pahal.3G089500 Pahal.3G404300 Pahal.1G019600 Pahal.3G334600 Pahal.4G236000 Pahal.3G089600 Pahal.3G054200 Pahal.1G019200 Pahal.3G316301 Pahal.7G061800 Pahal.1G019800 Pahal.6G065400

Protein homeostasis > proteolysis > protease inhibitor activities > Cystatin protease inhibitor (16):
- Pahal.9G415000
- Pahal.8G061900
- Pahal.8G061400
- Pahal.5G416800
- Pahal.9G415100
- Pahal.9G414800
- Pahal.9G414900
- Pahal.5G045200
- Pahal.5G121900
- Pahal.8G061700
- Pahal.9G559000
- Pahal.8G061800
- Pahal.8G061600
- Pahal.3G281800
- Pahal.3G230900
- Pahal.5G121800
